Organism: Zea mays CML69
Source: MaizeGDB_E2P2_CML69 E2P2 pathway table (computationally predicted pathway/genome database)

Reactions in order:
1. (S)-(+)-allantoin [out] + H+ [out] => (S)-(+)-allantoin [in] + H+ [in] (location: inner membrane (sensu Gram-negative Bacteria))
   no enzyme is linked to this step in the database
2. (S)-(+)-allantoin + H2O => H+ + allantoate (EC 3.5.2.5)
   enzyme: allantoinase, encoded by Zm00020ab441350
3. 2 H+ + allantoate + H2O => (S)-ureidoglycine + ammonium + CO2 (EC 3.5.3.9)
   enzyme: allantoate deiminase, encoded by Zm00020ab395250
4. (S)-ureidoglycine + H2O => (S)-ureidoglycolate + ammonium (EC 3.5.3.26)
   enzyme: (S)-ureidoglycine aminohydrolase, encoded by Zm00020ab326520

Genes (3): Zm00020ab441350, Zm00020ab395250, Zm00020ab326520

Pathway name: allantoin degradation to ureidoglycolate II (ammonia producing)

Identifier: PWY-5698
Pathway class: Allantoin Degradation
Part of: allantoin degradation to glyoxylate II
Evidence in the reference record: experimental

Summary (from the reference record of this pathway):
Many organisms that degrade (S)-(+)-allantoin do so with the concomitant production of ammonia. There are two steps in which ammonia can form during allantoin degradation, and the first of them is the conversion of allantoate to (S)-ureidoglycolate by the enzyme allantoate amidohydrolase, which occurs via the intermediate a (-)-ureidoglycine. Other organisms can perform this conversion in a single step with production of urea (see allantoin degradation to ureidoglycolate I (urea producing)).
